Organism: Elaeis guineensis
Source: MapMan bin assignment (PLAZA 5.0)

Genes assigned to this bin (5):
p5.00_sc00035_p0139, p5.00_sc00036_p0043, p5.00_sc00064_p0052, p5.00_sc00004_p0235, p5.00_sc00102_p0038

MapMan bin: Multi-process regulation > phosphatidylinositol and inositol phosphate system > degradation > SAC phosphoinositide phosphatase activities > SAC-group-I phosphoinositide 3,5-phosphatase
Identifier: 27.5.2.7.1
Parent bin: Multi-process regulation > phosphatidylinositol and inositol phosphate system > degradation > SAC phosphoinositide phosphatase activities
